A KEGG organism pathway
Organism: Pseudomonas gorinensis (Prokaryotes > Bacteria > other Gammaproteobacteria > Pseudomonas)
The steps and any description are KEGG's general ones. This genome's genes are matched to them by orthology.
Only part of this genome's gene assignments is listed here.

## Reactions
di-trans,poly-cis-Undecaprenyl diphosphate => di-trans,poly-cis-Undecaprenyl phosphate. di-trans,poly-cis-Undecaprenyl diphosphate + H2O <=> di-trans,poly-cis-Undecaprenyl phosphate + Orthophosphate (R05627, EC 3.6.1.27). Catalysed by undecaprenyl-diphosphatase: U771_12650, U771_14905.
UDP-N-acetyl-alpha-D-glucosamine => UDP-2-acetamido-4-dehydro-2,6-dideoxyglucose. UDP-N-acetyl-alpha-D-glucosamine <=> UDP-2-acetamido-4-dehydro-2,6-dideoxyglucose + H2O (R10266, EC 4.2.1.135). Catalysed by UDP-N-acetylglucosamine 4,6-dehydratase: U771_09385.

This pathway is Teichoic acid biosynthesis - Pseudomonas gorinensis.
KEGG pathway psk00552
Class: Metabolism > Glycan biosynthesis and metabolism
